Organism: Neolewinella xylanilytica. Proteins placed by automatic annotation (unreviewed entries).

Sub-pathway: (S)-dihydroorotate from bicarbonate
Step 1 of 3: carbamoyl-phosphate synthase (glutamine-hydrolyzing) (EC 6.3.5.5); glutaminase (EC 3.5.1.2). Genes: carA (CLV84_0453, A0A2S6I7P0)
  hydrogencarbonate + L-glutamine + 2 ATP + H2O = carbamoyl phosphate + L-glutamate + 2 ADP + phosphate + 2 H(+) [RHEA:18633]
  L-glutamine + H2O = L-glutamate + NH4(+) [RHEA:15889]
Step 2 of 3: aspartate carbamoyltransferase (EC 2.1.3.2). Genes: pyrB (CLV84_4091, A0A2S6I0D4)
  carbamoyl phosphate + L-aspartate = N-carbamoyl-L-aspartate + phosphate + H(+) [RHEA:20013]

Sub-pathway: orotate from (S)-dihydroorotate (quinone route)
Step 1 of 1: dihydroorotate dehydrogenase (quinone) (EC 1.3.5.2). Genes: pyrD (CLV84_2354, A0A2S6I2P6)
  (S)-dihydroorotate + a quinone = orotate + a quinol [RHEA:30187]

Sub-pathway: UMP from orotate
Step 1 of 2: orotate phosphoribosyltransferase (EC 2.4.2.10). Genes: pyrE (CLV84_2605, A0A2S6I3E1)
  orotidine 5'-phosphate + diphosphate = orotate + 5-phospho-alpha-D-ribose 1-diphosphate [RHEA:10380]
Step 2 of 2: orotidine-5'-phosphate decarboxylase (EC 4.1.1.23). Genes: CLV84_3384 (A0A2S6I5K3)
  orotidine 5'-phosphate + H(+) = UMP + CO2 [RHEA:11596]

Pathway: UMP biosynthesis via de novo pathway (pyrimidine metabolism) in Neolewinella xylanilytica.
